Pathway: Ribosome - Chlamydia suis
KEGG pathway csui03010
Organism: Chlamydia suis (Prokaryotes > Bacteria > Chlamydiota > Chlamydia)
Genes are placed on KEGG's reference pathway by orthology. The organism may not use every step.
Class: Genetic Information Processing > Translation

Genes
- rpsA (Chls_395): SSU ribosomal protein S1p [K02945]
- rpsB (Chls_055): SSU ribosomal protein S2p (SAe) [K02967]
- rpsC (Chls_867): SSU ribosomal protein S3p (S3e) [K02982]
- rpsD (Chls_979): zinc-independent [K02986]
- rpsE (Chls_857): SSU ribosomal protein S5p (S2e) [K02988]
- rpsF (Chls_204): SSU ribosomal protein S6p [K02990]
- rpsG (Chls_773): SSU ribosomal protein S7p (S5e) [K02992]
- rpsH (Chls_860): SSU ribosomal protein S8p (S15Ae) [K02994]
- rpsI (Chls_428): SSU ribosomal protein S9p (S16e) [K02996]
- rpsJ (Chls_771): SSU ribosomal protein S10p (S20e) [K02946]
- rpsK (Chls_853): SSU ribosomal protein S11p (S14e) [K02948]
- rpsL (Chls_774): SSU ribosomal protein S12p (S23e) [K02950]
- rpsM (Chls_854): SSU ribosomal protein S13p (S18e) [K02952]
- rpsN (Chls_190): zinc-independent [K02954]
- rpsO (Chls_255): SSU ribosomal protein S15p (S13e) [K02956]
- rpsP (Chls_320): SSU ribosomal protein S16p [K02959]
- rpmC (Chls_864): SSU ribosomal protein S17p (S11e) [K02961]
- rpsR (Chls_205): zinc-independent [K02963]
- rpsS (Chls_869): SSU ribosomal protein S19p (S15e) [K02965]
- rpsT (Chls_970): SSU ribosomal protein S20p [K02968]
- rpsU (Chls_667): SSU ribosomal protein S21p [K02970]
- rplA (Chls_637): LSU ribosomal protein L1p (L10Ae) [K02863]
- rplB (Chls_870): LSU ribosomal protein L2p (L8e) [K02886]
- rplC (Chls_873): LSU ribosomal protein L3p (L3e) [K02906]
- rplD (Chls_872): LSU ribosomal protein L4p (L1e) [K02926]
- rplE (Chls_861): LSU ribosomal protein L5p (L11e) [K02931]
- rplF (Chls_859): LSU ribosomal protein L6p (L9e) [K02933]
- rplL (Chls_635): LSU ribosomal protein L7p/L12p (P1/P2) [K02935]
- rplI (Chls_206): LSU ribosomal protein L9p [K02939]
- rplJ (Chls_636): LSU ribosomal protein L10p (P0) [K02864]
- rplK (Chls_638): LSU ribosomal protein L11p (L12e) [K02867]
- rplM (Chls_427): LSU ribosomal protein L13p (L13Ae) [K02871]
- rplN (Chls_863): LSU ribosomal protein L14p (L23e) [K02874]
- rplO (Chls_856): LSU ribosomal protein L15p (L27Ae) [K02876]
- rplP (Chls_866): LSU ribosomal protein L16p (L10e) [K02878]
- rplQ (Chls_851): LSU ribosomal protein L17p [K02879]
- rplR (Chls_858): LSU ribosomal protein L18p (L5e) [K02881]
- rplS (Chls_322): LSU ribosomal protein L19p [K02884]
- rplT (Chls_246): LSU ribosomal protein L20p [K02887]
- rplU (Chls_752): LSU ribosomal protein L21p [K02888]
- rplV (Chls_868): LSU ribosomal protein L22p (L17e) [K02890]
- rplW (Chls_871): LSU ribosomal protein L23p (L23Ae) [K02892]
- rplX (Chls_862): LSU ribosomal protein L24p (L26e) [K02895]
- rplY (Chls_202): LSU ribosomal protein L25p [K02897]
- rpmA (Chls_751): LSU ribosomal protein L27p [K02899]
- rpmB (Chls_383): zinc-independent [K02902]
- rpsQ (Chls_865): LSU ribosomal protein L29p (L35e) [K02904]
- rpmE2 (Chls_316): zinc-independent [K02909]
- rpmF (Chls_215): zinc-dependent [K02911]
- rpmG (Chls_455): zinc-independent [K02913]
- rpmI (Chls_245): LSU ribosomal protein L35p [K02916]
- rpmJ (Chls_189): zinc-independent [K02919]
